Biotin metabolism - Pseudomonas alloputida
KEGG pathway pald00780
Organism: Pseudomonas alloputida (Prokaryotes > Bacteria > other Gammaproteobacteria > Pseudomonas)
Derived from the reference map by orthology, which does not show that the pathway is active here.
Class: Metabolism > Metabolism of cofactors and vitamins

Biotin (vitamin H or vitamin B7) is the essential cofactor of biotin-dependent carboxylases, such as pyruvate carboxylase and acetyl-CoA carboxylase. Mammals cannot synthesize biotin, while in bacteria, fungi, and plants it is synthesized from pimelate thioester through different pathways. In E. coli and many organisms, pimelate thioester is derived from malonyl-ACP. The pathway starts with the methylation to malonyl-ACP methyl ester, followed by the fatty acid chain elongation cycle to form pimeloyl-ACP methyl ester, which is then demethylated to form pimeloyl-ACP. Pimeloyl-ACP is converted to biotin through the final four steps in the biotin bicyclic ring assembly, which are conserved among biotin-producing organisms. In B. subtilis, biotin is derived from pimeloyl-ACP formed by oxidative cleavage of long-chain acyl-ACPs. Some bacteria synthesize biotin from pimeloyl-CoA derived from pimelate. Biotin is covalently attached to biotin-dependent carboxylase by biotin protein ligase, also known as holocarboxylase synthase in mammals, to form an active holocarboxylase. After degradation of the biotinylated carboxylase into biocytin, it is further degraded by biotinidase to release free biotin, which is recycled in holocarboxylase synthesis. Biotin is catabolized by beta-oxidation of the valeric acid side chain or oxidation of sulfur in the heterocyclic ring.

Biotin biosynthesis, pimeloyl-ACP/CoA => biotin (module M00123, complete in this genome)
Step 1: Pimeloyl-[acyl-carrier protein] => 8-Amino-7-oxononanoate. Pimeloyl-[acyl-carrier protein] + L-Alanine <=> 8-Amino-7-oxononanoate + Acyl-carrier protein + CO2 (R10124, EC 2.3.1.47). Catalysed by 8-amino-7-oxononanoate synthase: bioF (LU682_001755).
Step 2: New starting compound: Pimeloyl-CoA => 8-Amino-7-oxononanoate. Pimeloyl-CoA + L-Alanine <=> 8-Amino-7-oxononanoate + CoA + CO2 (R03210, EC 2.3.1.47). Catalysed by 8-amino-7-oxononanoate synthase: bioF.
Step 3: 8-Amino-7-oxononanoate => 7,8-Diaminononanoate. S-Adenosyl-L-methionine + 8-Amino-7-oxononanoate <=> S-Adenosyl-4-methylthio-2-oxobutanoate + 7,8-Diaminononanoate (R03231, EC 2.6.1.62). Catalysed by adenosylmethionine---8-amino-7-oxononanoate aminotransferase: LU682_027145.
Step 4: 7,8-Diaminononanoate => Dethiobiotin. ATP + 7,8-Diaminononanoate + CO2 <=> ADP + Orthophosphate + Dethiobiotin (R03182, EC 6.3.3.3). Catalysed by dethiobiotin synthetase: bioD (LU682_001770).
Step 5: Dethiobiotin => Biotin. Dethiobiotin + Sulfur donor + 2 S-Adenosyl-L-methionine + 2 e- + 2 H+ <=> Biotin + 2 L-Methionine + 2 5'-Deoxyadenosine (R01078, EC 2.8.1.6). Catalysed by biotin synthase: bioB (LU682_001750).

Pimeloyl-ACP biosynthesis, BioC-BioH pathway, malonyl-ACP => pimeloyl-ACP (module M00572, partly present)
Step 1: Malonyl-[acyl-carrier protein] => Malonyl-[acp] methyl ester. S-Adenosyl-L-methionine + Malonyl-[acyl-carrier protein] <=> S-Adenosyl-L-homocysteine + Malonyl-[acp] methyl ester (R09543, EC 2.1.1.197). Catalysed by malonyl-CoA O-methyltransferase: bioC (LU682_001765).
Step 2: Malonyl-[acp] methyl ester => 3-Ketoglutaryl-[acp] methyl ester. Malonyl-[acp] methyl ester + Malonyl-[acyl-carrier protein] <=> 3-Ketoglutaryl-[acp] methyl ester + CO2 + Acyl-carrier protein (R10115, EC 2.3.1.179, 2.3.1.41). Catalysed by 3-oxoacyl-[acyl-carrier-protein] synthase I: LU682_002815, fabB (LU682_009235); 3-oxoacyl-[acyl-carrier-protein] synthase II: fabF (LU682_013490), fabF (LU682_021250).
Step 3: 3-Ketoglutaryl-[acp] methyl ester => 3-Hydroxyglutaryl-[acp] methyl ester. 3-Ketoglutaryl-[acp] methyl ester + NADPH + H+ <=> 3-Hydroxyglutaryl-[acp] methyl ester + NADP+ (R10116, EC 1.1.1.100). Catalysed by 3-oxoacyl-[acyl-carrier protein] reductase: LU682_003080, LU682_016715, LU682_017930, fabG (LU682_021260), LU682_021610.
Step 4: 3-Hydroxyglutaryl-[acp] methyl ester => Enoylglutaryl-[acp] methyl ester. 3-Hydroxyglutaryl-[acp] methyl ester <=> Enoylglutaryl-[acp] methyl ester + H2O (R10117, EC 4.2.1.59). Catalysed by 3-hydroxyacyl-[acyl-carrier-protein] dehydratase: fabZ (LU682_023145).
Step 5: Enoylglutaryl-[acp] methyl ester => Glutaryl-[acp] methyl ester. Reaction R10118. No gene is listed for this step.
Step 6: Glutaryl-[acp] methyl ester => 3-Ketopimeloyl-[acp] methyl ester. Glutaryl-[acp] methyl ester + Malonyl-[acyl-carrier protein] <=> 3-Ketopimeloyl-[acp] methyl ester + CO2 + Acyl-carrier protein (R10119, EC 2.3.1.179, 2.3.1.41). Catalysed by 3-oxoacyl-[acyl-carrier-protein] synthase I: LU682_002815, fabB; 3-oxoacyl-[acyl-carrier-protein] synthase II: fabF.
Step 7: 3-Ketopimeloyl-[acp] methyl ester => 3-Hydroxypimeloyl-[acp] methyl ester. 3-Ketopimeloyl-[acp] methyl ester + NADPH + H+ <=> 3-Hydroxypimeloyl-[acp] methyl ester + NADP+ (R10120, EC 1.1.1.100). Catalysed by 3-oxoacyl-[acyl-carrier protein] reductase: LU682_003080, LU682_016715, LU682_017930, fabG, LU682_021610.
Step 8: 3-Hydroxypimeloyl-[acp] methyl ester => Enoylpimeloyl-[acp] methyl ester. 3-Hydroxypimeloyl-[acp] methyl ester <=> Enoylpimeloyl-[acp] methyl ester + H2O (R10121, EC 4.2.1.59). Catalysed by 3-hydroxyacyl-[acyl-carrier-protein] dehydratase: fabZ.
Step 9: Enoylpimeloyl-[acp] methyl ester => Pimeloyl-[acyl-carrier protein] methyl ester. Reaction R10122. No gene is listed for this step.
Step 10: Pimeloyl-[acyl-carrier protein] methyl ester => Pimeloyl-[acyl-carrier protein]. Pimeloyl-[acyl-carrier protein] methyl ester + H2O <=> Pimeloyl-[acyl-carrier protein] + Methanol (R09725, EC 3.1.1.85). Catalysed by pimeloyl-[acyl-carrier protein] methyl ester esterase: LU682_001760.

Further reactions
- 8-Amino-7-(carboxyamino)nonanoate => Dethiobiotin. 8-Amino-7-(carboxyamino)nonanoate + ATP <=> Dethiobiotin + ADP + Orthophosphate (R12934, EC 6.3.3.3). Catalysed by dethiobiotin synthetase: bioD.
- Biotin => Biotinyl-5'-AMP. ATP + Biotin <=> Diphosphate + Biotinyl-5'-AMP (R01074, EC 6.3.4.15). Catalysed by BirA family transcriptional regulator, biotin operon repressor / biotin---[acetyl-CoA-carboxylase] ligase: birA (LU682_002210).
- Biotinyl-5'-AMP => Holo-[carboxylase]. Biotinyl-5'-AMP + Apo-[carboxylase] <=> AMP + Holo-[carboxylase] (R05145, EC 6.3.4.15). Catalysed by BirA family transcriptional regulator, biotin operon repressor / biotin---[acetyl-CoA-carboxylase] ligase: birA.

Modules complete in this genome
- Biotin biosynthesis, pimeloyl-ACP/CoA => biotin (M00123)
